Organism: Cochlearius cochlearius. Proteins placed by automatic annotation (unreviewed entries).

Member: galactosylceramidase (EC 3.2.1.46); glucosylceramidase (EC 3.2.1.45). Genes: Gba_0 (COCCOC_R11106, A0A7K8PYQ1)
  cholesteryl 3-beta-D-glucoside + H2O = cholesterol + D-glucose [RHEA:11956]
  a beta-D-galactosyl-(1<->1')-N-acylsphing-4-enine + H2O = D-galactose + an N-acylsphing-4-enine [RHEA:14297]
  a beta-D-glucosyl-(1<->1')-N-acylsphing-4-enine + cholesterol = cholesteryl 3-beta-D-glucoside + an N-acylsphing-4-enine [RHEA:58264]
  a beta-D-galactosyl-(1<->1')-N-acylsphing-4-enine + cholesterol = cholesteryl 3-beta-D-galactoside + an N-acylsphing-4-enine [RHEA:70235]
  a beta-D-glucosyl-(1<->1')-N-acylsphing-4-enine + H2O = an N-acylsphing-4-enine + D-glucose [RHEA:13269]
  beta-D-glucosyl-N-(9Z-octadecenoyl)-sphing-4E-enine + cholesterol = N-(9Z-octadecenoyl)-sphing-4-enine + cholesteryl 3-beta-D-glucoside [RHEA:58324]
  1-(beta-D-galactosyl)-N-dodecanoylsphing-4-enine + cholesterol = cholesteryl 3-beta-D-galactoside + N-dodecanoylsphing-4-enine [RHEA:70255]
  beta-D-glucosyl-(1<->1)-N-octadecanoylsphing-4-enine + cholesterol = cholesteryl 3-beta-D-glucoside + N-octadecanoylsphing-4-enine [RHEA:70311]
  beta-D-glucosyl-N-dodecanoylsphing-4-enine + cholesterol = N-dodecanoylsphing-4-enine + cholesteryl 3-beta-D-glucoside [RHEA:70307]
  beta-D-xylosyl-(1<->1')-N-(9Z-octadecenoyl)-sphing-4-enine + cholesterol = cholesteryl 3-beta-D-xyloside + N-(9Z-octadecenoyl)-sphing-4-enine [RHEA:70251]
  a beta-D-xylosyl-(1<->1')-N-acylsphing-4-enine + cholesterol = cholesteryl 3-beta-D-xyloside + an N-acylsphing-4-enine [RHEA:70239]
  beta-D-glucosyl-N-octanoylsphing-4E-enine + cholesterol = N-octanoylsphing-4-enine + cholesteryl 3-beta-D-glucoside [RHEA:70303]
  beta-D-glucosyl-(1<->1')-N-(15Z-tetracosenoyl)-sphing-4-enine + cholesterol = N-(15Z-tetracosenoyl)-sphing-4-enine + cholesteryl 3-beta-D-glucoside [RHEA:70315]
Member: galactosylceramidase (EC 3.2.1.46); glucosylceramidase (EC 3.2.1.45). Genes: Gba_3 (COCCOC_R11111, A0A7K8PYR5)
  a beta-D-galactosyl-(1<->1')-N-acylsphing-4-enine + H2O = D-galactose + an N-acylsphing-4-enine [RHEA:14297]
  a beta-D-glucosyl-(1<->1')-N-acylsphing-4-enine + cholesterol = cholesteryl 3-beta-D-glucoside + an N-acylsphing-4-enine [RHEA:58264]
  a beta-D-galactosyl-(1<->1')-N-acylsphing-4-enine + cholesterol = cholesteryl 3-beta-D-galactoside + an N-acylsphing-4-enine [RHEA:70235]
  a beta-D-glucosyl-(1<->1')-N-acylsphing-4-enine + H2O = an N-acylsphing-4-enine + D-glucose [RHEA:13269]
  cholesteryl 3-beta-D-glucoside + H2O = cholesterol + D-glucose [RHEA:11956]
  beta-D-glucosyl-N-(9Z-octadecenoyl)-sphing-4E-enine + cholesterol = N-(9Z-octadecenoyl)-sphing-4-enine + cholesteryl 3-beta-D-glucoside [RHEA:58324]
  1-(beta-D-galactosyl)-N-dodecanoylsphing-4-enine + cholesterol = cholesteryl 3-beta-D-galactoside + N-dodecanoylsphing-4-enine [RHEA:70255]
  a beta-D-xylosyl-(1<->1')-N-acylsphing-4-enine + cholesterol = cholesteryl 3-beta-D-xyloside + an N-acylsphing-4-enine [RHEA:70239]
  beta-D-glucosyl-N-octanoylsphing-4E-enine + cholesterol = N-octanoylsphing-4-enine + cholesteryl 3-beta-D-glucoside [RHEA:70303]
  beta-D-glucosyl-(1<->1')-N-(15Z-tetracosenoyl)-sphing-4-enine + cholesterol = N-(15Z-tetracosenoyl)-sphing-4-enine + cholesteryl 3-beta-D-glucoside [RHEA:70315]
  beta-D-glucosyl-(1<->1)-N-octadecanoylsphing-4-enine + cholesterol = cholesteryl 3-beta-D-glucoside + N-octadecanoylsphing-4-enine [RHEA:70311]
  beta-D-glucosyl-N-dodecanoylsphing-4-enine + cholesterol = N-dodecanoylsphing-4-enine + cholesteryl 3-beta-D-glucoside [RHEA:70307]
  beta-D-xylosyl-(1<->1')-N-(9Z-octadecenoyl)-sphing-4-enine + cholesterol = cholesteryl 3-beta-D-xyloside + N-(9Z-octadecenoyl)-sphing-4-enine [RHEA:70251]
Member: adrenodoxin-NADP(+) reductase (EC 1.18.1.6). Genes: Fdxr (COCCOC_R03169, A0A7K8P9J3)
  2 reduced [adrenodoxin] + NADP(+) + H(+) = 2 oxidized [adrenodoxin] + NADPH [RHEA:42312]
Member: glucosylceramidase (EC 3.2.1.45); galactosylceramidase (EC 3.2.1.46). Genes: Gba_1 (COCCOC_R11109, A0A7K8PYT6)
  a beta-D-glucosyl-(1<->1')-N-acylsphing-4-enine + cholesterol = cholesteryl 3-beta-D-glucoside + an N-acylsphing-4-enine [RHEA:58264]
  a beta-D-glucosyl-(1<->1')-N-acylsphing-4-enine + H2O = an N-acylsphing-4-enine + D-glucose [RHEA:13269]
  a beta-D-galactosyl-(1<->1')-N-acylsphing-4-enine + H2O = D-galactose + an N-acylsphing-4-enine [RHEA:14297]
  cholesteryl 3-beta-D-glucoside + H2O = cholesterol + D-glucose [RHEA:11956]
  a beta-D-galactosyl-(1<->1')-N-acylsphing-4-enine + cholesterol = cholesteryl 3-beta-D-galactoside + an N-acylsphing-4-enine [RHEA:70235]
  beta-D-glucosyl-N-(9Z-octadecenoyl)-sphing-4E-enine + cholesterol = N-(9Z-octadecenoyl)-sphing-4-enine + cholesteryl 3-beta-D-glucoside [RHEA:58324]
  1-(beta-D-galactosyl)-N-dodecanoylsphing-4-enine + cholesterol = cholesteryl 3-beta-D-galactoside + N-dodecanoylsphing-4-enine [RHEA:70255]
  beta-D-glucosyl-N-dodecanoylsphing-4-enine + cholesterol = N-dodecanoylsphing-4-enine + cholesteryl 3-beta-D-glucoside [RHEA:70307]
  beta-D-glucosyl-(1<->1)-N-octadecanoylsphing-4-enine + cholesterol = cholesteryl 3-beta-D-glucoside + N-octadecanoylsphing-4-enine [RHEA:70311]
  beta-D-glucosyl-N-octanoylsphing-4E-enine + cholesterol = N-octanoylsphing-4-enine + cholesteryl 3-beta-D-glucoside [RHEA:70303]
  beta-D-glucosyl-(1<->1')-N-(15Z-tetracosenoyl)-sphing-4-enine + cholesterol = N-(15Z-tetracosenoyl)-sphing-4-enine + cholesteryl 3-beta-D-glucoside [RHEA:70315]
  beta-D-xylosyl-(1<->1')-N-(9Z-octadecenoyl)-sphing-4-enine + cholesterol = cholesteryl 3-beta-D-xyloside + N-(9Z-octadecenoyl)-sphing-4-enine [RHEA:70251]
  a beta-D-xylosyl-(1<->1')-N-acylsphing-4-enine + cholesterol = cholesteryl 3-beta-D-xyloside + an N-acylsphing-4-enine [RHEA:70239]
Member: galactosylceramidase (EC 3.2.1.46); glucosylceramidase (EC 3.2.1.45). Genes: Gba_2 (COCCOC_R11110, A0A7K8PYP8)
  a beta-D-galactosyl-(1<->1')-N-acylsphing-4-enine + cholesterol = cholesteryl 3-beta-D-galactoside + an N-acylsphing-4-enine [RHEA:70235]
  beta-D-glucosyl-N-(9Z-octadecenoyl)-sphing-4E-enine + cholesterol = N-(9Z-octadecenoyl)-sphing-4-enine + cholesteryl 3-beta-D-glucoside [RHEA:58324]
  1-(beta-D-galactosyl)-N-dodecanoylsphing-4-enine + cholesterol = cholesteryl 3-beta-D-galactoside + N-dodecanoylsphing-4-enine [RHEA:70255]
  a beta-D-galactosyl-(1<->1')-N-acylsphing-4-enine + H2O = D-galactose + an N-acylsphing-4-enine [RHEA:14297]
  a beta-D-glucosyl-(1<->1')-N-acylsphing-4-enine + cholesterol = cholesteryl 3-beta-D-glucoside + an N-acylsphing-4-enine [RHEA:58264]
  a beta-D-glucosyl-(1<->1')-N-acylsphing-4-enine + H2O = an N-acylsphing-4-enine + D-glucose [RHEA:13269]
  cholesteryl 3-beta-D-glucoside + H2O = cholesterol + D-glucose [RHEA:11956]
  beta-D-glucosyl-(1<->1)-N-octadecanoylsphing-4-enine + cholesterol = cholesteryl 3-beta-D-glucoside + N-octadecanoylsphing-4-enine [RHEA:70311]
  beta-D-xylosyl-(1<->1')-N-(9Z-octadecenoyl)-sphing-4-enine + cholesterol = cholesteryl 3-beta-D-xyloside + N-(9Z-octadecenoyl)-sphing-4-enine [RHEA:70251]
  beta-D-glucosyl-N-octanoylsphing-4E-enine + cholesterol = N-octanoylsphing-4-enine + cholesteryl 3-beta-D-glucoside [RHEA:70303]
  beta-D-glucosyl-(1<->1')-N-(15Z-tetracosenoyl)-sphing-4-enine + cholesterol = N-(15Z-tetracosenoyl)-sphing-4-enine + cholesteryl 3-beta-D-glucoside [RHEA:70315]
  a beta-D-xylosyl-(1<->1')-N-acylsphing-4-enine + cholesterol = cholesteryl 3-beta-D-xyloside + an N-acylsphing-4-enine [RHEA:70239]
  beta-D-glucosyl-N-dodecanoylsphing-4-enine + cholesterol = N-dodecanoylsphing-4-enine + cholesteryl 3-beta-D-glucoside [RHEA:70307]
Other members. Genes: Star_0 (COCCOC_R13467, A0A7K8PBR2), Star_1 (COCCOC_R07059, A0A7K8PX71)

Pathway: cholesterol metabolism (steroid metabolism) in Cochlearius cochlearius.
